Vancomycin resistance - Ehrlichia sennetsu
KEGG pathway nse01502
Organism: Ehrlichia sennetsu (Prokaryotes > Bacteria > Alphaproteobacteria > Ehrlichia)
Derived from the reference map by orthology, which does not show that the pathway is active here.
Class: Human Diseases > Drug resistance: antimicrobial

## Genes
  NSE_0478: UDP-N-acetylmuramoyl-tripeptide--D-alanyl-D-alanine ligase, truncation [K01929; EC 6.3.2.10]
